Organism: Chara braunii
Source: MapMan bin assignment (PLAZA 5.0)

Ubc13-Uev1 conjugating E2 complex (2):
CBR_g21216 CBR_g29396

Ligating E3 (3):
CBR_g3706, CBR_g21218, CBR_g29648

MapMan bin: Protein homeostasis > ubiquitin-proteasome system > ubiquitin-fold protein conjugation > ubiquitin conjugation (ubiquitylation) > polyubiquitination
Identifier: 19.2.2.1.5
Parent bin: Protein homeostasis > ubiquitin-proteasome system > ubiquitin-fold protein conjugation > ubiquitin conjugation (ubiquitylation)
Child terms with annotated genes: Protein homeostasis > ubiquitin-proteasome system > ubiquitin-fold protein conjugation > ubiquitin conjugation (ubiquitylation) > polyubiquitination > Ubc13-Uev1 conjugating E2 complex (2); Protein homeostasis > ubiquitin-proteasome system > ubiquitin-fold protein conjugation > ubiquitin conjugation (ubiquitylation) > polyubiquitination > ligating E3 protein (RGLG) (3)
